Exchange and demand reactions in Acinetobacter proteolyticus
Subsystem of 1217713.3 (emmamglass/ProbioticsAndWomensHealth), a genome-scale metabolic model of Acinetobacter proteolyticus. It holds 43 reactions.

Boundary reactions, extracellular, both ways: Orotate; L-Phenylalanine; Na+; Folate; Mn2+; Oxaloacetate; Thiamin; L-Methionine; Fe2+; Riboflavin; L-Tryptophan; Phosphate; PAN; Cl-; L-Tyrosine; L-Leucine; Mg; K+; Ca2+; Citrate; BIOT; Co2+; Pyridoxol; H+; H2O; L-Alanine; L-Arginine; L-Asparagine; L-Aspartate; L-Cysteine; L-Glutamine; L-Glutamate; Glycine; L-Histidine; L-Isoleucine; L-Lysine; L-Proline; L-Serine; L-Threonine; L-Valine; D-Glucose; N2.
Boundary reactions, cytosol, leaves the system: Biomass.